1,4-dihydroxy-2-naphthoate biosynthesis in Corynebacterium durum F0235

Class: Quinol/quinone metabolism. Proteins placed by automatic annotation (unreviewed entries).

Sub-pathway: 1,4-dihydroxy-2-naphthoate from chorismate
Step 2 of 7: 2-succinyl-5-enolpyruvyl-6-hydroxy-3-cyclohexene-1-carboxylic-acid synthase (EC 2.2.1.9). Genes: menD (HMPREF9997_00633, L1MJU4)
  isochorismate + 2-oxoglutarate + H(+) = 5-enolpyruvoyl-6-hydroxy-2-succinyl-cyclohex-3-ene-1-carboxylate + CO2 [RHEA:25593]
Step 4 of 7: o-succinylbenzoate synthase (EC 4.2.1.113). Genes: menC (HMPREF9997_00629, L1MKR4)
  (1R,6R)-6-hydroxy-2-succinyl-cyclohexa-2,4-diene-1-carboxylate = 2-succinylbenzoate + H2O [RHEA:10196]
Step 6 of 7: 1,4-dihydroxy-2-naphthoyl-CoA synthase (EC 4.1.3.36). Genes: menB (HMPREF9997_00628, L1MJT9)
  2-succinylbenzoyl-CoA + H(+) = 1,4-dihydroxy-2-naphthoyl-CoA + H2O [RHEA:26562]
